Purine nucleoside salvage in Glossina brevipalpis

Class: Purine metabolism. Proteins placed by automatic annotation (unreviewed entries).

Member: purine-nucleoside phosphorylase (EC 2.4.2.1). Genes: GBRI014161 (A0A1A9WC80)
  inosine + phosphate = alpha-D-ribose 1-phosphate + hypoxanthine [RHEA:27646]
  guanosine + phosphate = alpha-D-ribose 1-phosphate + guanine [RHEA:13233]
  2'-deoxyguanosine + phosphate = 2-deoxy-alpha-D-ribose 1-phosphate + guanine [RHEA:27738]
  2'-deoxyinosine + phosphate = 2-deoxy-alpha-D-ribose 1-phosphate + hypoxanthine [RHEA:27750]
